A KEGG organism pathway
Organism: Legionella jordanis (Prokaryotes > Bacteria > other Gammaproteobacteria > Legionella)
Genes are placed on KEGG's reference pathway by orthology. The organism may not use every step.

## Reactions
Propenoyl-CoA <=> 3-Hydroxypropionyl-CoA. 3-Hydroxypropionyl-CoA <=> Propenoyl-CoA + H2O (R03045, EC 4.2.1.17). Catalysed by 3-hydroxyacyl-CoA dehydrogenase / enoyl-CoA hydratase / 3-hydroxybutyryl-CoA epimerase: yfcX (NCTC11533_01526).
3-Oxopropanoate => Acetyl-CoA. 3-Oxopropanoate + CoA + NAD+ <=> Acetyl-CoA + CO2 + NADH + H+ (R00705, EC 1.2.1.18, 1.2.1.27). Catalysed by malonate-semialdehyde dehydrogenase (acetylating) / methylmalonate-semialdehyde dehydrogenase: mmsA (NCTC11533_00159).
3-Oxopropanoate => Acetyl-CoA. 3-Oxopropanoate + CoA + NADP+ <=> Acetyl-CoA + CO2 + NADPH + H+ (R00706, EC 1.2.1.18). Catalysed by malonate-semialdehyde dehydrogenase (acetylating) / methylmalonate-semialdehyde dehydrogenase: mmsA.
Oxaloacetate + Propanoyl-CoA <=> 2-Methylcitrate. 2-Methylcitrate + CoA <=> Propanoyl-CoA + Oxaloacetate + H2O (R00931, EC 2.3.3.5). Catalysed by 2-methylcitrate synthase: prpC (NCTC11533_01460).
2-Methylcitrate => (Z)-But-2-ene-1,2,3-tricarboxylate. 2-Methylcitrate <=> (Z)-But-2-ene-1,2,3-tricarboxylate + H2O (R04424, EC 4.2.1.79). Catalysed by 2-methylcitrate dehydratase: prpD (NCTC11533_01459).
(Z)-But-2-ene-1,2,3-tricarboxylate <=> (2S,3R)-3-Hydroxybutane-1,2,3-tricarboxylate. (2S,3R)-3-Hydroxybutane-1,2,3-tricarboxylate <=> (Z)-But-2-ene-1,2,3-tricarboxylate + H2O (R04425, EC 4.2.1.99). Catalysed by aconitate hydratase A / 2-methylisocitrate dehydratase: acnA (NCTC11533_01636).
(2S,3R)-3-Hydroxybutane-1,2,3-tricarboxylate <=> Succinate. (2S,3R)-3-Hydroxybutane-1,2,3-tricarboxylate <=> Pyruvate + Succinate (R00409, EC 4.1.3.30). Catalysed by methylisocitrate lyase: prpB (NCTC11533_01461).
Propanoyl-CoA <=> Propionyladenylate. Propionyladenylate + CoA <=> AMP + Propanoyl-CoA (R00926, EC 6.2.1.1). Catalysed by acetyl-CoA synthetase: acs (NCTC11533_00157).
Propionyladenylate <=> Propanoate. ATP + Propanoate <=> Diphosphate + Propionyladenylate (R01354, EC 6.2.1.1). Catalysed by acetyl-CoA synthetase: acs.
Propanoyl phosphate <=> Propanoyl-CoA. Propanoyl-CoA + Orthophosphate <=> Propanoyl phosphate + CoA (R00921, EC 2.3.1.8). Catalysed by phosphate acetyltransferase: pta (NCTC11533_01467).
Thiamin diphosphate + 2-Oxobutanoate => 2-(alpha-Hydroxypropyl)thiamine diphosphate. 2-Oxobutanoate + Thiamin diphosphate <=> 2-(alpha-Hydroxypropyl)thiamine diphosphate + CO2 (R10996, EC 1.2.4.4). Catalysed by 2-oxoisovalerate dehydrogenase E1 component subunit alpha: pdhA (NCTC11533_01495); 2-oxoisovalerate dehydrogenase E1 component subunit beta: pdhB_1 (NCTC11533_01496); 2-oxoisovalerate dehydrogenase E1 component: pdhB_2 (NCTC11533_02551).
2-(alpha-Hydroxypropyl)thiamine diphosphate + Enzyme N6-(lipoyl)lysine <=> Enzyme N6-(S-propyldihydrolipoyl)lysine + Thiamin diphosphate (R10997, EC 1.2.4.4). Catalysed by 2-oxoisovalerate dehydrogenase E1 component subunit alpha: pdhA; 2-oxoisovalerate dehydrogenase E1 component subunit beta: pdhB_1; 2-oxoisovalerate dehydrogenase E1 component: pdhB_2.
Enzyme N6-(S-propyldihydrolipoyl)lysine => Enzyme N6-(dihydrolipoyl)lysine + Propanoyl-CoA. Propanoyl-CoA + Enzyme N6-(dihydrolipoyl)lysine <=> CoA + Enzyme N6-(S-propyldihydrolipoyl)lysine (R10998, EC 2.3.1.168). Catalysed by 2-oxoisovalerate dehydrogenase E2 component (dihydrolipoyl transacylase): odp2 (NCTC11533_01497).
Enzyme N6-(dihydrolipoyl)lysine => Enzyme N6-(lipoyl)lysine. Enzyme N6-(dihydrolipoyl)lysine + NAD+ <=> Enzyme N6-(lipoyl)lysine + NADH + H+ (R07618, EC 1.8.1.4). Catalysed by dihydrolipoyl dehydrogenase: lpdA (NCTC11533_01231).
Propanoate <=> Propanoyl phosphate. ATP + Propanoate <=> ADP + Propanoyl phosphate (R01353, EC 2.7.2.1). Catalysed by acetate kinase: ackA (NCTC11533_01468).
Acetyl-CoA => Malonyl-CoA. ATP + Acetyl-CoA + HCO3- <=> ADP + Orthophosphate + Malonyl-CoA (R00742, EC 6.4.1.2). Catalysed by acetyl-CoA carboxylase, biotin carboxylase subunit: accC_1 (NCTC11533_00437); acetyl-CoA carboxylase carboxyl transferase subunit alpha: accA (NCTC11533_01905); acetyl-CoA carboxylase carboxyl transferase subunit beta: accD (NCTC11533_01558); acetyl-CoA carboxylase biotin carboxyl carrier protein: accB (NCTC11533_00438).
(S)-Methylmalonate semialdehyde => Propanoyl-CoA. (S)-Methylmalonate semialdehyde + CoA + NAD+ <=> Propanoyl-CoA + CO2 + NADH + H+ (R00935, EC 1.2.1.27). Catalysed by malonate-semialdehyde dehydrogenase (acetylating) / methylmalonate-semialdehyde dehydrogenase: mmsA.
Succinate <=> Succinyl-CoA. ATP + Succinate + CoA <=> ADP + Orthophosphate + Succinyl-CoA (R00405, EC 6.2.1.5). Catalysed by succinyl-CoA synthetase alpha subunit: sucD_2 (NCTC11533_02608); succinyl-CoA synthetase beta subunit: sucC (NCTC11533_02609).

This pathway is Propanoate metabolism - Legionella jordanis.
KEGG pathway ljr00640
Class: Metabolism > Carbohydrate metabolism

## Modules complete in this genome
Methylcitrate cycle (M00982)
